Organism: Halostagnicola kamekurae. Proteins placed by automatic annotation (unreviewed entries).

Sub-pathway: (R)-mevalonate from acetyl-CoA
Step 3 of 3: hydroxymethylglutaryl-CoA reductase (NADPH) (EC 1.1.1.34). Genes: SAMN04488556_2021 (A0A1I6RRI0)
  (R)-mevalonate + 2 NADP(+) + CoA = (3S)-3-hydroxy-3-methylglutaryl-CoA + 2 NADPH + 2 H(+) [RHEA:15989]

Pathway: (R)-mevalonate biosynthesis (metabolic intermediate biosynthesis) in Halostagnicola kamekurae.
